# Sulfoquinovose metabolism - Citrobacter freundii CFNIH1
KEGG pathway cfd00566
Organism: Citrobacter freundii CFNIH1 (Prokaryotes > Bacteria > Enterobacteria > Citrobacter)
Genes are placed on KEGG's reference pathway by orthology. The organism may not use every step.

[Sulfoquinovose degradation, sulfoglycolytic Embden-Meyerhof pathway, beta-sulfoquinovose => (S)-DHPS (module M01049, complete in this genome)]
1. 6-Sulfo-beta-D-quinovose <=> 6-Deoxy-6-sulfo-D-fructose (R10765, EC 5.3.1.31). Catalysed by sulfoquinovose isomerase: CFNIH1_06945.
2. 6-Deoxy-6-sulfo-D-fructose => 6-Deoxy-6-sulfo-D-fructose 1-phosphate. ATP + 6-Deoxy-6-sulfo-D-fructose <=> ADP + 6-Deoxy-6-sulfo-D-fructose 1-phosphate (R10970, EC 2.7.1.184). Catalysed by sulfofructose kinase: CFNIH1_06960.
3. 6-Deoxy-6-sulfo-D-fructose 1-phosphate => (2S)-3-Sulfolactaldehyde. 6-Deoxy-6-sulfo-D-fructose 1-phosphate <=> Glycerone phosphate + (2S)-3-Sulfolactaldehyde (R10760, EC 4.1.2.57). Catalysed by sulfofructosephosphate aldolase: CFNIH1_06950.
4. (2S)-3-Sulfolactaldehyde => (2S)-2,3-Dihydroxypropane-1-sulfonate. (2S)-2,3-Dihydroxypropane-1-sulfonate + NAD+ <=> (2S)-3-Sulfolactaldehyde + NADH + H+ (R10719, EC 1.1.1.373). Catalysed by 4-hydroxybutyrate dehydrogenase / sulfolactaldehyde 3-reductase: CFNIH1_06955.

[Further reactions]
- (2R)-3-Sulfolactate <=> 3-Sulfopyruvate. (2R)-3-Sulfolactate + NAD+ <=> 3-Sulfopyruvate + NADH + H+ (R07136, EC 1.1.1.37). Catalysed by malate dehydrogenase: CFNIH1_03395.

[Other genes on the map]
- CFNIH1_06935: hypothetical protein [K15922; EC 3.2.1.199]
- CFNIH1_06940: aldose epimerase [K28636; EC 5.1.3.43]

[Modules complete in this genome]
- Sulfoquinovose degradation, sulfoglycolytic Embden-Meyerhof pathway, beta-sulfoquinovose => (S)-DHPS (M01049)
